Pathway: Folate transport and metabolism - Hemiscyllium ocellatum (epaulette shark)
KEGG pathway hoc04981
Organism: Hemiscyllium ocellatum (epaulette shark) (Eukaryotes > Animals > other Vertebrates > Cartilaginous fishes)
Derived from the reference map by orthology, which does not show that the pathway is active here.
Class: Organismal Systems > Digestive system

## Genes
- zgc:153031 (132824882): zgc:153031 [K00287; EC 1.5.1.3]
- dhfr (132827333): dihydrofolate reductase [K00287; EC 1.5.1.3]
- mthfd1b (132818443): C-1-tetrahydrofolate synthase, cytoplasmic [K00288; EC 1.5.1.5, 3.5.4.9, 6.3.4.3]
- bhmt (132822390): betaine--homocysteine S-methyltransferase 1 [K00544; EC 2.1.1.5]
- zgc:172121 (132816346): homocysteine S-methyltransferase YbgG isoform X1 [K00547; EC 2.1.1.10]
- mtr (132819371): methionine synthase isoform X1 [K00548; EC 2.1.1.13]
- tyms (132815441): thymidylate synthase [K00560; EC 2.1.1.45]
- shmt1 (132825482): serine hydroxymethyltransferase, cytosolic isoform X1 [K00600; EC 2.1.2.1]
- fpgs (132825889): folylpolyglutamate synthase, mitochondrial isoform X1 [K01930; EC 6.3.2.17]
- mthfs (132834420): 5,10-methenyltetrahydrofolate synthetase (5-formyltetrahydrofolate cyclo-ligase) isoform X1 [K01934; EC 6.3.3.2]
- abcc1 (132825313): multidrug resistance-associated protein 1 isoform X1 [K05665; EC 7.6.2.3]
- abcc2 (132826346): ATP-binding cassette, subfamily C (CFTR/MRP), member 2 [K05666]
- abcc3 (132827891): ATP-binding cassette, subfamily C (CFTR/MRP), member 3 [K05667]
- abcc5 (132821850): ATP-binding cassette, subfamily C (CFTR/MRP), member 5 [K05668]
- abcc4 (132816414): ATP-binding cassette, subfamily C (CFTR/MRP), member 4 [K05673]
- 132808835: uncharacterized protein LOC132808835 isoform X1 [K05681]
- 132826114: broad substrate specificity ATP-binding cassette transporter ABCG2-like [K05681]
- abcg2a (132833219): broad substrate specificity ATP-binding cassette transporter ABCG2 isoform X1 [K05681]
- 132833302: broad substrate specificity ATP-binding cassette transporter ABCG2-like [K05681]
- 132834975: broad substrate specificity ATP-binding cassette transporter ABCG2-like [K05681]
- folr (132816900): folate receptor [K13649]
- 132816568: solute carrier organic anion transporter family, member 2B [K14352]
- naalad2 (132816415): N-acetylated-alpha-linked acidic dipeptidase 2 [K14592; EC 3.4.17.21]
- slc19a1 (132817568): solute carrier family 19 (folate transporter), member 1 [K14609]
- zgc:174356 (132819360): MFS transporter, PCFT/HCP family, solute carrier family 46 (folate transporter), member 1 [K14613]
- slc46a1 (132830495): MFS transporter, PCFT/HCP family, solute carrier family 46 (folate transporter), member 1 [K14613]
- mthfr (132833517): methylenetetrahydrofolate reductase [K25004; EC 1.5.1.53]
